Organism: Duganella vulcania. Proteins placed by automatic annotation (unreviewed entries).

Other members. Genes: GTP81_03115 (A0A845HDQ3)

Pathway: L-methionine biosynthesis via salvage pathway (amino-acid biosynthesis) in Duganella vulcania.
